Organism: Solanum tuberosum
Source: MapMan bin assignment (Mercator4 v7, UniTato)

Hexose *(GlcT1/2) (4):
Soltu.DM.06G023150, Soltu.DM.02G026040, Soltu.DM.07G007890, Soltu.DM.07G016440

Hexose *(VGT1/2) (2):
Soltu.DM.03G008980, Soltu.DM.03G020980

Inositol *(INT1/2/++) (4):
Soltu.DM.06G028770, Soltu.DM.08G007310, Soltu.DM.11G000480, Soltu.DM.12G001890

Monosaccharide *(AZT1/2/3) (5):
Soltu.DM.03G003220, Soltu.DM.01G051920, Soltu.DM.04G037920, Soltu.DM.02G022370, Soltu.DM.01G051930

Monosaccharide *(ERD6/ERDL1) (10):
Soltu.DM.01G023330, Soltu.DM.01G037950, Soltu.DM.01G037960, Soltu.DM.01G038050, Soltu.DM.02G000470, Soltu.DM.02G006570, Soltu.DM.02G025050, Soltu.DM.04G035490, Soltu.DM.09G022570, Soltu.DM.12G005340

Monosaccharide *(STP1/2/++) (17):
Soltu.DM.05G013200, Soltu.DM.03G014720, Soltu.DM.04G029610, Soltu.DM.03G000190, Soltu.DM.04G028000, Soltu.DM.07G002310, Soltu.DM.08G026950, Soltu.DM.09G024150, Soltu.DM.03G012040, Soltu.DM.04G028030, Soltu.DM.12G025220, Soltu.DM.03G000180, Soltu.DM.01G003820, Soltu.DM.03G014690, Soltu.DM.03G002390, Soltu.DM.02G018760, Soltu.DM.06G015490

Polyol/monosaccharide *(PLT1/2/++) (12):
Soltu.DM.01G049180, Soltu.DM.02G006670, Soltu.DM.02G006680, Soltu.DM.02G006690, Soltu.DM.02G006700, Soltu.DM.02G018010, Soltu.DM.02G021530, Soltu.DM.03G009680, Soltu.DM.03G009690, Soltu.DM.07G010530, Soltu.DM.11G020130, Soltu.DM.12G028280

MapMan bin: Solute transport > carrier-mediated transport > MFS-type transporter superfamily > SP-type sugar transporter activities
Identifier: 24.2.2.1
Parent bin: Solute transport > carrier-mediated transport > MFS-type transporter superfamily
Child terms with annotated genes: Solute transport > carrier-mediated transport > MFS-type transporter superfamily > SP-type sugar transporter activities > hexose transporter *(GlcT1/2) (4); Solute transport > carrier-mediated transport > MFS-type transporter superfamily > SP-type sugar transporter activities > hexose transporter *(VGT1/2) (2); Solute transport > carrier-mediated transport > MFS-type transporter superfamily > SP-type sugar transporter activities > inositol transporter *(INT1/2/++) (4); Solute transport > carrier-mediated transport > MFS-type transporter superfamily > SP-type sugar transporter activities > monosaccharide transporter *(AZT1/2/3) (5); Solute transport > carrier-mediated transport > MFS-type transporter superfamily > SP-type sugar transporter activities > monosaccharide transporter *(ERD6/ERDL1) (10); Solute transport > carrier-mediated transport > MFS-type transporter superfamily > SP-type sugar transporter activities > monosaccharide transporter *(STP1/2/++) (17); Solute transport > carrier-mediated transport > MFS-type transporter superfamily > SP-type sugar transporter activities > polyol/monosaccharide transporter *(PLT1/2/++) (12)
